One subsystem of AGORA2 Hafnia paralvei FDAARGOS 158, a genome-scale metabolic model of Hafnia paralvei FDAARGOS 158, version 2.01: 9 reactions and 13 genes.
Reactions are grouped by the subsystem they have in other AGORA2 strains.

- D-Galactonate → 2-Dehydro-3-deoxy-D-galactonate + H2O in the cytoplasm. galactonate dehydratase (EC 4.2.1.6), encoded by Hafnia_paralvei_FDAARGOS_158__.RAST.CDS.915.
- 2-Dehydro-3-deoxy-D-galactonate + ATP → 2-Dehydro-3-deoxy-D-galactonate 6-phosphate + ADP + H+ in the cytoplasm. 2-dehydro-3-deoxygalactonokinase (EC 2.7.1.58), encoded by Hafnia_paralvei_FDAARGOS_158__.RAST.CDS.917 or Hafnia_paralvei_FDAARGOS_158__.RAST.CDS.1342.
- 2-Dehydro-3-deoxy-D-galactonate 6-phosphate ⇌ Glyceraldehyde 3-phosphate + Pyruvate in the cytoplasm. 2-dehydro-3-deoxy-6-phosphogalactonate aldolase (EC 4.1.2.21), encoded by Hafnia_paralvei_FDAARGOS_158__.RAST.CDS.1341 or Hafnia_paralvei_FDAARGOS_158__.RAST.CDS.916.
- D-Tagatose 1,6-biphosphate ⇌ Dihydroxyacetone phosphate + Glyceraldehyde 3-phosphate in the cytoplasm. Tagatose-bisphosphate aldolase (EC 4.1.2.40), encoded by Hafnia_paralvei_FDAARGOS_158__.RAST.CDS.76.
- D-Glucose 1-phosphate + H+ + UTP ⇌ Diphosphate + UDPglucose in the cytoplasm. UTP-Glucose-1-Phosphate Uridylyltransferase (EC 2.7.7.9), encoded by Hafnia_paralvei_FDAARGOS_158__.RAST.CDS.2538 or Hafnia_paralvei_FDAARGOS_158__.RAST.CDS.2772.
- UDPglucose ⇌ UDP-D-galactose(2-) in the cytoplasm. UDPglucose 4-Epimerase (EC 5.1.3.2), encoded by Hafnia_paralvei_FDAARGOS_158__.RAST.CDS.2539 or Hafnia_paralvei_FDAARGOS_158__.RAST.CDS.3837.
- D-galactopyranose 1-phosphate + H+ + UTP ⇌ Diphosphate + UDP-D-galactose(2-) in the cytoplasm. Galactose-1-Phosphate Uridylyltransferase (EC 2.7.7.10, 2.7.7.64), encoded by Hafnia_paralvei_FDAARGOS_158__.RAST.CDS.3838.
- H2O + Lactose → D-Galactose + D-glucose in the cytoplasm. b-galactosidase (EC 3.2.1.23), encoded by Hafnia_paralvei_FDAARGOS_158__.RAST.CDS.3791.
- ATP + D-Galactose → ADP + D-galactopyranose 1-phosphate + H+ in the cytoplasm. Galactokinase (EC 2.7.1.6), encoded by Hafnia_paralvei_FDAARGOS_158__.RAST.CDS.3839.

Genes: Hafnia_paralvei_FDAARGOS_158__.RAST.CDS.917, Hafnia_paralvei_FDAARGOS_158__.RAST.CDS.1342, Hafnia_paralvei_FDAARGOS_158__.RAST.CDS.1341, Hafnia_paralvei_FDAARGOS_158__.RAST.CDS.916, Hafnia_paralvei_FDAARGOS_158__.RAST.CDS.915, Hafnia_paralvei_FDAARGOS_158__.RAST.CDS.3839, Hafnia_paralvei_FDAARGOS_158__.RAST.CDS.3838, Hafnia_paralvei_FDAARGOS_158__.RAST.CDS.2538, Hafnia_paralvei_FDAARGOS_158__.RAST.CDS.2772, Hafnia_paralvei_FDAARGOS_158__.RAST.CDS.3791, Hafnia_paralvei_FDAARGOS_158__.RAST.CDS.76, Hafnia_paralvei_FDAARGOS_158__.RAST.CDS.2539, Hafnia_paralvei_FDAARGOS_158__.RAST.CDS.3837

Subsystem: Galactose metabolism